Mannan Metabolism in Saccharibacillus kuerlensis DSM 22868
Subsystem of EMBL GEMs Saccharibacillus kuerlensis DSM 22868, a genome-scale metabolic model of Saccharibacillus kuerlensis DSM 22868. It holds 3 reactions and 1 gene.
The model file names no subsystems; reactions are grouped by the subsystem or pathway that their identifiers have in BiGG, VMH, KEGG or MetaCyc, so a group may be only a fragment of its pathway.

1. Mannase (MANA3)
   H2O + Mannotetraose -> D-Mannose + Mannotriose (beta-1,4)  (cytosol)
   Genes: WP_018975372.1

2. Mannase (MANA2)
   H2O + Mannotriose (beta-1,4) -> D-Mannose + Mannobiose (beta-1,4)  (cytosol)
   Genes: WP_018975372.1

3. Mannase (MANA1)
   H2O + Mannobiose (beta-1,4) -> 2 D-Mannose  (cytosol)
   Genes: WP_018975372.1